Porphyrin metabolism - Andreesenella formicacetica
KEGG pathway cfm00860
Organism: Andreesenella formicacetica (Prokaryotes > Bacteria > Clostridia > Andreesenella)
The steps and any description are KEGG's general ones. This genome's genes are matched to them by orthology.
Class: Metabolism > Metabolism of cofactors and vitamins

Cobalamin biosynthesis, anaerobic, uroporphyrinogen III => sirohydrochlorin => cobyrinate a,c-diamide (module M00924, complete in this genome):
Step 1: Uroporphyrinogen III => Precorrin 2. 2 S-Adenosyl-L-methionine + Uroporphyrinogen III <=> 2 S-Adenosyl-L-homocysteine + Precorrin 2 (R03194, EC 2.1.1.107). Catalysed by uroporphyrinogen III methyltransferase / synthase: BJL90_05830.
Step 2: Precorrin 2 => Sirohydrochlorin. Precorrin 2 + NAD+ <=> Sirohydrochlorin + NADH + H+ (R03947, EC 1.3.1.76). Catalysed by precorrin-2 dehydrogenase: BJL90_05820.
Step 3: Sirohydrochlorin => Cobalt-sirohydrochlorin. Sirohydrochlorin + Cobalt ion <=> Cobalt-sirohydrochlorin + 2 H+ (R05807, EC 4.99.1.3). Catalysed by sirohydrochlorin cobaltochelatase: BJL90_05810.
Step 4: Cobalt-sirohydrochlorin => Cobalt-factor III. Cobalt-sirohydrochlorin + S-Adenosyl-L-methionine <=> Cobalt-factor III + S-Adenosyl-L-homocysteine (R05808, EC 2.1.1.151). Catalysed by precorrin-2/cobalt-factor-2 C20-methyltransferase: BJL90_05885.
Step 5: Cobalt-factor III => Cobalt-precorrin 4. S-Adenosyl-L-methionine + Cobalt-factor III + Reduced acceptor <=> S-Adenosyl-L-homocysteine + Cobalt-precorrin 4 + Acceptor (R11580, EC 2.1.1.272). Catalysed by precorrin-3B C17-methyltransferase / cobalt-factor III methyltransferase: BJL90_05900.
Step 6: Cobalt-precorrin 4 => Cobalt-precorrin 5A. Cobalt-precorrin 4 + S-Adenosyl-L-methionine <=> Cobalt-precorrin 5A + S-Adenosyl-L-homocysteine (R05810, EC 2.1.1.271). Catalysed by precorrin-4/cobalt-precorrin-4 C11-methyltransferase: BJL90_05890.
Step 7: Cobalt-precorrin 5A => Cobalt-precorrin 5B. Cobalt-precorrin 5A + H2O <=> Cobalt-precorrin 5B + Acetaldehyde (R07772, EC 3.7.1.12). Catalysed by cobalt-precorrin 5A hydrolase: BJL90_05895.
Step 8: Cobalt-precorrin 5B => Cobalt-precorrin 6. Cobalt-precorrin 5B + S-Adenosyl-L-methionine <=> Cobalt-precorrin 6 + S-Adenosyl-L-homocysteine (R07773, EC 2.1.1.195). Catalysed by cobalt-precorrin-5B (C1)-methyltransferase: BJL90_05870.
Step 9: Cobalt-precorrin 6 => Cobalt-dihydro-precorrin 6. Cobalt-precorrin 6 + NADH + H+ <=> Cobalt-dihydro-precorrin 6 + NAD+ (R05812, EC 1.3.1.106). Catalysed by precorrin-6A/cobalt-precorrin-6A reductase: BJL90_05905.
Step 10: Cobalt-dihydro-precorrin 6 => Cobalt-precorrin 7. Cobalt-dihydro-precorrin 6 + S-Adenosyl-L-methionine <=> Cobalt-precorrin 7 + S-Adenosyl-L-homocysteine + CO2 (R07774, EC 2.1.1.196). Catalysed by cobalt-precorrin-6B (C15)-methyltransferase: BJL90_05880.
Step 11: Cobalt-precorrin 7 => Cobalt-precorrin 8. Cobalt-precorrin 7 + S-Adenosyl-L-methionine <=> Cobalt-precorrin 8 + S-Adenosyl-L-homocysteine (R07775, EC 2.1.1.289). Catalysed by cobalt-precorrin-7 (C5)-methyltransferase: BJL90_05875.
Step 12: Cobalt-precorrin 8 <=> Cobyrinate (R05814, EC 5.4.99.60). Catalysed by precorrin-8X/cobalt-precorrin-8 methylmutase: cbiC (BJL90_05865).
Step 13: Cobyrinate => Cob(II)yrinate a,c diamide. Cobyrinate + 2 L-Glutamine + 2 ATP + 2 H2O <=> Cob(II)yrinate a,c diamide + 2 L-Glutamate + 2 ADP + 2 Orthophosphate (R05815, EC 6.3.5.11). Catalysed by cobyrinic acid a,c-diamide synthase: BJL90_05845.

Cobalamin biosynthesis, cobyrinate a,c-diamide => cobalamin (module M00122, complete in this genome):
Step 1: Cob(II)yrinate a,c diamide => Adenosyl cobyrinate a,c diamide. 2 ATP + 2 Cob(II)yrinate a,c diamide + [Reduced NADPH---hemoprotein reductase] <=> 2 Triphosphate + 2 Adenosyl cobyrinate a,c diamide + [Oxidized NADPH---hemoprotein reductase] (R12184, EC 2.5.1.17). Catalysed by cob(I)alamin adenosyltransferase: BJL90_17255; cob(I)alamin adenosyltransferase: BJL90_10775.
Step 2: Adenosyl cobyrinate a,c diamide => Adenosyl cobyrinate hexaamide. Adenosyl cobyrinate a,c diamide + 4 L-Glutamine + 4 ATP + 4 H2O <=> Adenosyl cobyrinate hexaamide + 4 L-Glutamate + 4 Orthophosphate + 4 ADP (R05225, EC 6.3.5.10). Catalysed by adenosylcobyric acid synthase: BJL90_10790.
Step 3: Adenosyl cobyrinate hexaamide => Adenosyl cobinamide. ATP + Adenosyl cobyrinate hexaamide + (R)-1-Aminopropan-2-ol <=> ADP + Orthophosphate + Adenosyl cobinamide (R07302, EC 6.3.1.10). Catalysed by adenosylcobinamide-phosphate synthase: BJL90_10795.
Step 4: Adenosyl cobinamide => Adenosyl cobinamide phosphate. Adenosyl cobinamide + ATP <=> Adenosyl cobinamide phosphate + ADP (R05221, EC 2.7.1.156). Catalysed by adenosylcobinamide kinase / adenosylcobinamide-phosphate guanylyltransferase: BJL90_10770. Alternatively: Adenosyl cobinamide + GTP <=> Adenosyl cobinamide phosphate + GDP (R06558, EC 2.7.1.156). Catalysed by adenosylcobinamide kinase / adenosylcobinamide-phosphate guanylyltransferase: BJL90_10770.
* Alternative to steps 3-4: Adenosyl cobyrinate hexaamide => Adenosyl cobinamide phosphate. Adenosyl cobyrinate hexaamide + D-1-Aminopropan-2-ol O-phosphate + ATP <=> Adenosyl cobinamide phosphate + ADP + Orthophosphate (R06529, EC 6.3.1.10). Catalysed by adenosylcobinamide-phosphate synthase: BJL90_10795.
Step 5: Adenosyl cobinamide phosphate => Adenosine-GDP-cobinamide. Adenosyl cobinamide phosphate + GTP <=> Adenosine-GDP-cobinamide + Diphosphate (R05222, EC 2.7.7.62). Catalysed by adenosylcobinamide kinase / adenosylcobinamide-phosphate guanylyltransferase: BJL90_10770.
Step 6: New starting compound: Dimethylbenzimidazole => N1-(5-Phospho-alpha-D-ribosyl)-5,6-dimethylbenzimidazole. Nicotinate D-ribonucleotide + Dimethylbenzimidazole <=> Nicotinate + N1-(5-Phospho-alpha-D-ribosyl)-5,6-dimethylbenzimidazole + H+ (R04148, EC 2.4.2.21). Catalysed by nicotinate-nucleotide--dimethylbenzimidazole phosphoribosyltransferase: BJL90_15680.
Step 7: N1-(5-Phospho-alpha-D-ribosyl)-5,6-dimethylbenzimidazole => alpha-Ribazole. N1-(5-Phospho-alpha-D-ribosyl)-5,6-dimethylbenzimidazole + H2O <=> alpha-Ribazole + Orthophosphate (R04594, EC 3.1.3.73). Catalysed by alpha-ribazole phosphatase: BJL90_10785, BJL90_11405.
Step 8: Adenosine-GDP-cobinamide + alpha-Ribazole => Cobamide coenzyme. Cobamide coenzyme + GMP <=> Adenosine-GDP-cobinamide + alpha-Ribazole (R05223, EC 2.7.8.26). Catalysed by adenosylcobinamide-GDP ribazoletransferase: BJL90_10780.

Heme biosynthesis, archaea, siroheme => heme (module M00847, complete in this genome):
Step 1: Siroheme => 12,18-Didecarboxysiroheme. Siroheme <=> 12,18-Didecarboxysiroheme + 2 CO2 (R12000, EC 4.1.1.111). Catalysed by siroheme decarboxylase: BJL90_02225, BJL90_02220.
Step 2: 12,18-Didecarboxysiroheme <=> Fe-coproporphyrin III (R12001). Catalysed by Fe-coproporphyrin III synthase: BJL90_02235, BJL90_18490.
Step 3: Fe-coproporphyrin III => Heme. Fe-coproporphyrin III + 2 S-Adenosyl-L-methionine <=> Heme + 2 CO2 + 2 5'-Deoxyadenosine + 2 L-Methionine (R12002, EC 1.3.98.6). Catalysed by AdoMet-dependent heme synthase: BJL90_02230.

Heme biosynthesis, plants and bacteria, glutamate => heme (module M00121, partly present):
Step 1: L-Glutamate => L-Glutamyl-tRNA(Glu). Reaction R05578. No gene is listed for this step.
Step 2: L-Glutamyl-tRNA(Glu) => (S)-4-Amino-5-oxopentanoate. L-Glutamyl-tRNA(Glu) + NADPH + H+ <=> (S)-4-Amino-5-oxopentanoate + tRNA(Glu) + NADP+ (R04109, EC 1.2.1.70). Catalysed by glutamyl-tRNA reductase: BJL90_05815.
Step 3: (S)-4-Amino-5-oxopentanoate => 5-Aminolevulinate. 5-Aminolevulinate <=> (S)-4-Amino-5-oxopentanoate (R02272, EC 5.4.3.8). Catalysed by glutamate-1-semialdehyde 2,1-aminomutase: BJL90_05840.
Step 4: 5-Aminolevulinate => Porphobilinogen. 2 5-Aminolevulinate <=> Porphobilinogen + 2 H2O (R00036, EC 4.2.1.24). Catalysed by porphobilinogen synthase: BJL90_05835.
Step 5: Porphobilinogen => Hydroxymethylbilane. 4 Porphobilinogen + H2O <=> Hydroxymethylbilane + 4 Ammonia (R00084, EC 2.5.1.61). Catalysed by hydroxymethylbilane synthase: BJL90_05825.
Step 6: Hydroxymethylbilane => Uroporphyrinogen III. Hydroxymethylbilane <=> Uroporphyrinogen III + H2O (R03165, EC 4.2.1.75). Catalysed by uroporphyrinogen III methyltransferase / synthase: BJL90_05830.
Step 7: Uroporphyrinogen III => Coproporphyrinogen III. Uroporphyrinogen III <=> Coproporphyrinogen III + 4 CO2 (R03197, EC 4.1.1.37). Catalysed by uroporphyrinogen decarboxylase: BJL90_17490, BJL90_17545.
Step 8: Coproporphyrinogen III => Protoporphyrinogen IX. Reaction R03220 or R06895. No gene is listed for this step.
Step 9: Protoporphyrinogen IX => Protoporphyrin. Protoporphyrinogen IX + 3 Quinone <=> Protoporphyrin + 3 Hydroquinone (R09489, EC 1.3.5.3). Catalysed by menaquinone-dependent protoporphyrinogen oxidase: BJL90_17795.
Step 10: Protoporphyrin => Heme. Reaction R00310. No gene is listed for this step.

Cobalamin biosynthesis, aerobic, uroporphyrinogen III => precorrin 2 => cobyrinate a,c-diamide (module M00925, partly present):
Step 1: Uroporphyrinogen III => Precorrin 2. Reaction R03194 (BJL90_05830), as in step 1 of module M00924.
Step 2: Precorrin 2 => Precorrin 3A. S-Adenosyl-L-methionine + Precorrin 2 <=> S-Adenosyl-L-homocysteine + Precorrin 3A + H+ (R03948, EC 2.1.1.130). Catalysed by precorrin-2/cobalt-factor-2 C20-methyltransferase: BJL90_05885.
Step 3: Precorrin 3A => Precorrin 3B. Reaction R05217. No gene is listed for this step.
Step 4: Precorrin 3B => Precorrin 4. S-Adenosyl-L-methionine + Precorrin 3B <=> S-Adenosyl-L-homocysteine + Precorrin 4 (R05180, EC 2.1.1.131). Catalysed by precorrin-3B C17-methyltransferase / cobalt-factor III methyltransferase: BJL90_05900.
Step 5: Precorrin 4 => Precorrin 5. S-Adenosyl-L-methionine + Precorrin 4 <=> S-Adenosyl-L-homocysteine + Precorrin 5 (R05181, EC 2.1.1.133). Catalysed by precorrin-4/cobalt-precorrin-4 C11-methyltransferase: BJL90_05890.
Step 6: Precorrin 5 => Precorrin 6X. Reaction R05219. No gene is listed for this step.
Step 7: Precorrin 6X => Precorrin 6Y. Precorrin 6Y + NADP+ <=> Precorrin 6X + NADPH + H+ (R05150, EC 1.3.1.54). Catalysed by precorrin-6A/cobalt-precorrin-6A reductase: BJL90_05905.
Step 8: Precorrin 6Y => Precorrin 8X. Reaction R05149. No gene is listed for this step.
Step 9: Precorrin 8X <=> Hydrogenobyrinate (R05177, EC 5.4.99.61). Catalysed by precorrin-8X/cobalt-precorrin-8 methylmutase: cbiC.
Step 10: Hydrogenobyrinate => Hydrogenobyrinate a,c diamide. Hydrogenobyrinate + 2 L-Glutamine + 2 ATP + 2 H2O <=> Hydrogenobyrinate a,c diamide + 2 Orthophosphate + 2 L-Glutamate + 2 ADP (R05224, EC 6.3.5.9). Catalysed by cobyrinic acid a,c-diamide synthase: BJL90_05845.
Step 11: Hydrogenobyrinate a,c diamide => Cob(II)yrinate a,c diamide. Reaction R05227. No gene is listed for this step.

Further reactions:
* Cob(I)yrinate a,c diamide => Adenosyl cobyrinate a,c diamide. Cob(I)yrinate a,c diamide + ATP <=> Adenosyl cobyrinate a,c diamide + Triphosphate (R05220, EC 2.5.1.17). Catalysed by cob(I)alamin adenosyltransferase: BJL90_17255; cob(I)alamin adenosyltransferase: BJL90_10775.
* Uroporphyrinogen I => Coproporphyrinogen I. Uroporphyrinogen I <=> Coproporphyrinogen I + 4 CO2 (R04972, EC 4.1.1.37). Catalysed by uroporphyrinogen decarboxylase: BJL90_17490, BJL90_17545.
* Cob(I)alamin => Cobamide coenzyme. ATP + Cob(I)alamin <=> Triphosphate + Cobamide coenzyme (R01492, EC 2.5.1.154, 2.5.1.17). Catalysed by cob(I)alamin adenosyltransferase: BJL90_17255; ethanolamine utilization cobalamin adenosyltransferase: BJL90_07705; cob(I)alamin adenosyltransferase: BJL90_10775.
* L-Threonine => L-Threonine O-3-phosphate. L-Threonine + ATP <=> L-Threonine O-3-phosphate + ADP (R06531, EC 2.7.1.177). Catalysed by L-threonine kinase: BJL90_05860.
* Cobinamide => Adenosyl cobinamide. ATP + Cobinamide <=> Triphosphate + Adenosyl cobinamide (R07268, EC 2.5.1.17). Catalysed by cob(I)alamin adenosyltransferase: BJL90_17255; cob(I)alamin adenosyltransferase: BJL90_10775.
* Aminoimidazole ribotide => 5-Hydroxybenzimidazole. Aminoimidazole ribotide + S-Adenosyl-L-methionine + Reduced acceptor <=> 5-Hydroxybenzimidazole + 5'-Deoxyadenosine + L-Methionine + Formate + Ammonia + Orthophosphate + Acceptor (R11919, EC 4.1.99.23). Catalysed by 5-hydroxybenzimidazole synthase: BJL90_15690, BJL90_15685.
* 5-Hydroxybenzimidazole => 5-Methoxybenzimidazole. S-Adenosyl-L-methionine + 5-Hydroxybenzimidazole <=> S-Adenosyl-L-homocysteine + 5-Methoxybenzimidazole (R12854, EC 2.1.1.405). Catalysed by 5-hydroxybenzimidazole ribotide O-methyltransferase: BJL90_15675.
* 5-Methoxybenzimidazole <=> 5-Methoxy-6-methylbenzimidazole (R12855). Catalysed by 5-methoxybenzimidazole methyltransferase: BJL90_15670.
* 5-Methoxy-6-methylbenzimidazole <=> Dimethylbenzimidazole (R12856). Catalysed by 5-methoxy-6-methylbenzimidazole methyltransferase: BJL90_15665.

Modules complete in this genome:
* Cobalamin biosynthesis, cobyrinate a,c-diamide => cobalamin (M00122)
* Heme biosynthesis, archaea, siroheme => heme (M00847)
* Cobalamin biosynthesis, anaerobic, uroporphyrinogen III => sirohydrochlorin => cobyrinate a,c-diamide (M00924)
